# Protein biosynthesis > translation initiation > mRNA loading > eIF-iso4F unwinding complex > component eIF-iso4E

Organism: Gossypium hirsutum
Source: MapMan bin assignment (PLAZA 5.0)

Genes assigned to this bin (4):
- Gohir.A10G108600
- Gohir.A02G042300
- Gohir.D02G047900
- Gohir.D10G159200

Identifier: 17.4.2.4.1
Parent bin: Protein biosynthesis > translation initiation > mRNA loading > eIF-iso4F unwinding complex
